LOC104235924 targets
Nicotiana sylvestris, PlantRegMap

Genes with the motif in their promoter (853):
LOC104210044, LOC104210082, LOC104210176, LOC104210228, LOC104210296, LOC104210342, LOC104210345, LOC104210398, LOC104210407, LOC104210465, LOC104210474, LOC104210495, LOC104210611, LOC104210634, LOC104210675, LOC104210690, LOC104210698, LOC104210708, LOC104210710, LOC104210717, LOC104210718, LOC104210874, LOC104210910, LOC104210930, LOC104210941,
LOC104211030, LOC104211124, LOC104211232, LOC104211282, LOC104211289, LOC104211293, LOC104211315, LOC104211389, LOC104211391, LOC104211406, LOC104211408, LOC104211432, LOC104211454, LOC104211458, LOC104211527, LOC104211658, LOC104211677, LOC104211702, LOC104211822, LOC104211823, LOC104211842, LOC104211921, LOC104211923, LOC104211991, LOC104212010,
LOC104212072, LOC104212138, LOC104212157, LOC104212226, LOC104212293, LOC104212321, LOC104212334, LOC104212352, LOC104212357, LOC104212380, LOC104212423, LOC104212516, LOC104212571, LOC104212615, LOC104212621, LOC104212641, LOC104212654, LOC104212707, LOC104212726, LOC104212823, LOC104212849, LOC104212911, LOC104213040, LOC104213136, LOC104213205,
LOC104213294, LOC104213310, LOC104213325, LOC104213333, LOC104213452, LOC104213565, LOC104213572, LOC104213585, LOC104213680, LOC104213720, LOC104213722, LOC104213764, LOC104213835, LOC104213945, LOC104214033, LOC104214035, LOC104214082, LOC104214102, LOC104214112, LOC104214142, LOC104214143, LOC104214184, LOC104214372, LOC104214383, LOC104214433,
LOC104214483, LOC104214532, LOC104214607, LOC104214612, LOC104214620, LOC104214668, LOC104214710, LOC104214741, LOC104214755, LOC104214781, LOC104214799, LOC104214876, LOC104214879, LOC104214905, LOC104215203, LOC104215207, LOC104215261, LOC104215432, LOC104215463, LOC104215616, LOC104215686, LOC104215724, LOC104215888, LOC104215921, LOC104215993,
LOC104215999, LOC104216018, LOC104216042, LOC104216079, LOC104216121, LOC104216137, LOC104216261, LOC104216302, LOC104216318, LOC104216322, LOC104216351, LOC104216454, LOC104216478, LOC104216564, LOC104216691, LOC104216760, LOC104216777, LOC104216843, LOC104216844, LOC104216922, LOC104216937, LOC104217066, LOC104217067, LOC104217086, LOC104217190,
LOC104217220, LOC104217229, LOC104217264, LOC104217414, LOC104217437, LOC104217467, LOC104217512, LOC104217552, LOC104217590, LOC104217694, LOC104217696, LOC104217773, LOC104217829, LOC104217893, LOC104217907, LOC104217950, LOC104217970, LOC104217976, LOC104217993, LOC104218020, LOC104218059, LOC104218075, LOC104218113, LOC104218147, LOC104218352,
LOC104218373, LOC104218374, LOC104218451, LOC104218568, LOC104218681, LOC104218708, LOC104218734, LOC104218775, LOC104218854, LOC104218870, LOC104218955, LOC104219006, LOC104219031, LOC104219037, LOC104219095, LOC104219238, LOC104219321, LOC104219382, LOC104219407, LOC104219435, LOC104219444, LOC104219448, LOC104219455, LOC104219464, LOC104219485,
LOC104219539, LOC104219550, LOC104219561, LOC104219566, LOC104219580, LOC104219771, LOC104219824, LOC104219940, LOC104219960, LOC104219997, LOC104220009, LOC104220035, LOC104220059, LOC104220090, LOC104220136, LOC104220168, LOC104220180, LOC104220324, LOC104220341, LOC104220450, LOC104220488, LOC104220722, LOC104220736, LOC104220743, LOC104220915,
LOC104220956, LOC104220978, LOC104221062, LOC104221111, LOC104221141, LOC104221167, LOC104221170, LOC104221177, LOC104221266, LOC104221301, LOC104221369, LOC104221477, LOC104221493, LOC104221553, LOC104221863, LOC104221880, LOC104221881, LOC104222060, LOC104222138, LOC104222209, LOC104222352, LOC104222391, LOC104222475, LOC104222497, LOC104222519,
LOC104222533, LOC104222593, LOC104222594, LOC104222613, LOC104222811, LOC104222885, LOC104222890, LOC104222956, LOC104222961, LOC104223005, LOC104223038, LOC104223052, LOC104223070, LOC104223096, LOC104223108, LOC104223122, LOC104223123, LOC104223167, LOC104223196, LOC104223281, LOC104223304, LOC104223328, LOC104223375, LOC104223446, LOC104223450,
LOC104223570, LOC104223614, LOC104223664, LOC104223734, LOC104223777, LOC104223894, LOC104223964, LOC104223981, LOC104224032, LOC104224038, LOC104224054, LOC104224077, LOC104224083, LOC104224104, LOC104224126, LOC104224151, LOC104224158, LOC104224165, LOC104224220, LOC104224252, LOC104224388, LOC104224448, LOC104224465, LOC104224509, LOC104224559,
LOC104224575, LOC104224589, LOC104224615, LOC104224629, LOC104224666, LOC104224703, LOC104224745, LOC104224829, LOC104224871, LOC104224884, LOC104224921, LOC104224944, LOC104224960, LOC104224976, LOC104224979, LOC104225065, LOC104225095, LOC104225108, LOC104225121, LOC104225202, LOC104225383, LOC104225445, LOC104225653, LOC104225690, LOC104225702,
LOC104225723, LOC104225734, LOC104225757, LOC104225836, LOC104225840, LOC104225871, LOC104225949, LOC104225958, LOC104225960, LOC104225992, LOC104226034, LOC104226045, LOC104226062, LOC104226064, LOC104226096, LOC104226398, LOC104226417, LOC104226491, LOC104226541, LOC104226550, LOC104226573, LOC104226639, LOC104226674, LOC104226680, LOC104226681,
LOC104226692, LOC104226726, LOC104226778, LOC104226887, LOC104226922, LOC104226934, LOC104226981, LOC104227034, LOC104227046, LOC104227114, LOC104227205, LOC104227222, LOC104227245, LOC104227256, LOC104227264, LOC104227383, LOC104227386, LOC104227433, LOC104227497, LOC104227546, LOC104227574, LOC104227593, LOC104227596, LOC104227655, LOC104227750,
LOC104227756, LOC104227868, LOC104227917, LOC104227929, LOC104227968, LOC104228052, LOC104228055, LOC104228069, LOC104228157, LOC104228212, LOC104228258, LOC104228311, LOC104228331, LOC104228374, LOC104228413, LOC104228504, LOC104228642, LOC104228678, LOC104228723, LOC104228731, LOC104228830, LOC104228871, LOC104228891, LOC104228954, LOC104229030,
LOC104229077, LOC104229101, LOC104229106, LOC104229262, LOC104229314, LOC104229322, LOC104229337, LOC104229407, LOC104229538, LOC104229582, LOC104229602, LOC104229660, LOC104229696, LOC104229739, LOC104229752, LOC104229872, LOC104229986, LOC104229990, LOC104230026, LOC104230135, LOC104230206, LOC104230412, LOC104230459, LOC104230462, LOC104230466,
LOC104230509, LOC104230574, LOC104230662, LOC104230708, LOC104230757, LOC104230775, LOC104230779, LOC104230899, LOC104230952, LOC104230953, LOC104231003, LOC104231116, LOC104231217, LOC104231225, LOC104231413, LOC104231435, LOC104231469, LOC104231526, LOC104231533, LOC104231594, LOC104231607, LOC104231644, LOC104231677, LOC104231688, LOC104231777,
LOC104231793, LOC104231815, LOC104231837, LOC104231895, LOC104231948, LOC104232148, LOC104232259, LOC104232260, LOC104232304, LOC104232336, LOC104232371, LOC104232391, LOC104232393, LOC104232419, LOC104232448, LOC104232464, LOC104232530, LOC104232543, LOC104232587, LOC104232606, LOC104232618, LOC104232634, LOC104232661, LOC104232673, LOC104232731,
LOC104232747, LOC104232754, LOC104232792, LOC104232861, LOC104232872, LOC104233019, LOC104233058, LOC104233059, LOC104233075, LOC104233114, LOC104233163, LOC104233221, LOC104233240, LOC104233244, LOC104233264, LOC104233281, LOC104233295, LOC104233392, LOC104233414, LOC104233693, LOC104233937, LOC104233979, LOC104233993, LOC104234040, LOC104234121,
LOC104234135, LOC104234225, LOC104234269, LOC104234280, LOC104234428, LOC104234446, LOC104234447, LOC104234461, LOC104234506, LOC104234555, LOC104234570, LOC104234660, LOC104234682, LOC104234724, LOC104234844, LOC104234878, LOC104234915, LOC104234924, LOC104234984, LOC104235175, LOC104235213, LOC104235227, LOC104235347, LOC104235358, LOC104235458,
LOC104235649, LOC104235668, LOC104235670, LOC104235671, LOC104235731, LOC104235853, LOC104235880, LOC104235952, LOC104236023, LOC104236133, LOC104236231, LOC104236549, LOC104236588, LOC104236617, LOC104236638, LOC104236654, LOC104236659, LOC104236668, LOC104236684, LOC104236720, LOC104236727, LOC104236860, LOC104237161, LOC104237218, LOC104237229,
LOC104237348, LOC104237358, LOC104237368, LOC104237396, LOC104237594, LOC104237658, LOC104237663, LOC104237758, LOC104237761, LOC104237784, LOC104237846, LOC104237932, LOC104238004, LOC104238101, LOC104238116, LOC104238126, LOC104238151, LOC104238164, LOC104238228, LOC104238340, LOC104238422, LOC104238604, LOC104238625, LOC104238640, LOC104238711,
LOC104238788, LOC104238795, LOC104238805, LOC104238814, LOC104238825, LOC104238864, LOC104238881, LOC104238916, LOC104238923, LOC104238926, LOC104238936, LOC104239032, LOC104239063, LOC104239132, LOC104239141, LOC104239162, LOC104239253, LOC104239268, LOC104239311, LOC104239343, LOC104239355, LOC104239390, LOC104239399, LOC104239453, LOC104239503,
LOC104239524, LOC104239540, LOC104239564, LOC104239594, LOC104239623, LOC104239640, LOC104239648, LOC104239653, LOC104239809, LOC104239852, LOC104239888, LOC104239938, LOC104240001, LOC104240004, LOC104240041, LOC104240066, LOC104240132, LOC104240134, LOC104240209, LOC104240296, LOC104240369, LOC104240370, LOC104240386, LOC104240388, LOC104240490,
LOC104240513, LOC104240532, LOC104240534, LOC104240550, LOC104240575, LOC104240592, LOC104240729, LOC104240808, LOC104240829, LOC104240842, LOC104241096, LOC104241122, LOC104241154, LOC104241188, LOC104241202, LOC104241295, LOC104241341, LOC104241397, LOC104241438, LOC104241588, LOC104241653, LOC104241683, LOC104241712, LOC104241743, LOC104241777,
LOC104241815, LOC104241869, LOC104241885, LOC104241938, LOC104242010, LOC104242019, LOC104242071, LOC104242087, LOC104242128, LOC104242223, LOC104242267, LOC104242286, LOC104242295, LOC104242312, LOC104242335, LOC104242422, LOC104242488, LOC104242491, LOC104242526, LOC104242551, LOC104242562, LOC104242596, LOC104242616, LOC104242621, LOC104242708,
LOC104242756, LOC104242770, LOC104243032, LOC104243084, LOC104243091, LOC104243097, LOC104243159, LOC104243169, LOC104243191, LOC104243259, LOC104243303, LOC104243345, LOC104243351, LOC104243355, LOC104243388, LOC104243435, LOC104243502, LOC104243560, LOC104243562, LOC104243571, LOC104243585, LOC104243604, LOC104243625, LOC104243650, LOC104243658,
LOC104243660, LOC104243733, LOC104243750, LOC104243756, LOC104243778, LOC104243804, LOC104243841, LOC104243964, LOC104244007, LOC104244079, LOC104244195, LOC104244272, LOC104244324, LOC104244359, LOC104244418, LOC104244420, LOC104244503, LOC104244507, LOC104244543, LOC104244577, LOC104244584, LOC104244626, LOC104244694, LOC104244720, LOC104244736,
LOC104244751, LOC104244761, LOC104244809, LOC104244841, LOC104244862, LOC104244912, LOC104244965, LOC104245025, LOC104245027, LOC104245057, LOC104245135, LOC104245144, LOC104245152, LOC104245276, LOC104245298, LOC104245357, LOC104245376, LOC104245403, LOC104245460, LOC104245503, LOC104245523, LOC104245582, LOC104245585, LOC104245606, LOC104245699,
LOC104245803, LOC104245811, LOC104245897, LOC104245924, LOC104245951, LOC104246009, LOC104246149, LOC104246162, LOC104246403, LOC104246469, LOC104246473, LOC104246545, LOC104246563, LOC104246696, LOC104246724, LOC104246818, LOC104246959, LOC104246961, LOC104247127, LOC104247144, LOC104247169, LOC104247263, LOC104247347, LOC104247406, LOC104247418,
LOC104247422, LOC104247483, LOC104247586, LOC104247610, LOC104247702, LOC104247764, LOC104247784, LOC104247816, LOC104247922, LOC104247937, LOC104247971, LOC104248027, LOC104248135, LOC104248204, LOC104248277, LOC104248329, LOC104248337, LOC104248347, LOC104248392, LOC104248408, LOC104248463, LOC104248488, LOC104248533, LOC104248614, LOC104248664,
LOC104248746, LOC104248757, LOC104248788, LOC104248805, LOC104248832, LOC104248841, LOC104248846, LOC104248861, LOC104248863, LOC104248916, LOC104248952, LOC104248955, LOC104248993, LOC104248994, LOC104249195, LOC104249207, LOC104249281, LOC104249309, LOC104249333, LOC104249369, LOC104249393, LOC104249395, LOC104249440, LOC104249451, LOC104249539,
LOC104249560, LOC104249644, LOC104249811, LOC104249821, LOC104249836, LOC104249848, LOC104249849, LOC104249938, LOC104250010, LOC104250073, ndhF, petB, psbH, psbN, TRNAA-CGC, TRNAC-GCA, TRNAG-GCC, TRNAI-UAU, TRNAK-CUU, TRNAM-CAU, TRNAN-GUU, TRNAP-UGG, TRNAR-UCU, TRNAS-GGA, TRNAW-CCA,
TRNAY-GUA, trnC, trnS
